Glyoxylate and dicarboxylate metabolism in Lyngbya aestuarii BL J
Subsystem of EMBL GEMs Lyngbya aestuarii BL J, a genome-scale metabolic model of Lyngbya aestuarii BL J. It holds 5 reactions and 7 genes.
The model file names no subsystems; reactions are grouped by the subsystem or pathway that their identifiers have in BiGG, VMH, KEGG or MetaCyc, so a group may be only a fragment of its pathway.

reaction | equation | compartment | EC | gene rule | PMID
FDH6pp: Formate Dehydrogenase (ferrocytochrome c6) (periplasm) | Formate [cytosol] + 2 Ferricytochrome c6 [periplasm] => CO2 [cytosol] + H+ [cytosol] + 2 Ferrocytochrome c6 [periplasm] | several | - | - | -
GLYCTO1: Glycolate oxidase | Glycolate + O2 => Glyoxylate + Hydrogen peroxide | cytosol | 1.1.3.15 | (WP_023064051.1 and WP_023065432.1 and WP_023065473.1) or (WP_023065432.1 and WP_023065473.1 and WP_023069050.1) | -
GLXO1: Glyoxylate oxidase | Glyoxylate + H2O + NAD+ => 2 H+ + NADH + Oxalate | cytosol | - | WP_023069382.1 | -
GLXO3r: Glyoxylate dehydrogenase | Glyoxylate + H2O + O2 => H+ + Hydrogen peroxide + Oxalate | cytosol | 1.2.3.5 | WP_023063872.1 | -
SPT_syn: Serine-glyoxilate aminotransferase | Glyoxylate + L-Serine <=> Glycine + Hydroxypyruvate | cytosol | 2.6.1.45 | WP_023066616.1 | -